Exchange and demand reactions in Weissella kandleri DSM 20593
Subsystem of EMBL GEMs Weissella kandleri DSM 20593, a genome-scale metabolic model of Weissella kandleri DSM 20593. It holds 104 reactions.

Boundary reactions, extracellular space, both ways: D-Glucose; H2O; 2',3'-Cyclic UMP; Meso-2,6-Diaminoheptanedioate; H+; L-Leucine; L-alanine-D-glutamate-meso-2,6-diaminoheptanedioate; 4-Aminobenzoate; L-Alanine; Chloride; L-alanine-D-glutamate-meso-2,6-diaminoheptanedioate-D-alanine; L Arabinitol; Acetaldehyde; N-Acetyl-D-mannosamine; Phosphate; Riboflavin; Ammonium; Adenine; Aminoimidazole-riboside; D-Alanyl-D-alanine; L-Asparagine; D-Alanine; L-Glutamine; Glycine; L-Serine; L-Threonine; L-Arginine; N-Acetyl-D-glucosamine(anhydrous)N-Acetylmuramic acid; D Arabinose; L-Lysine; Ornithine; L-Phenylalanine; Potassium; Beta-Alanine; Cellobiose; Methanol; Alpha Methyl D glucoside; Beta Methylglucoside; Butyrate (n-C4:0); Benzoate; Calcium; Choline sulfate; Magnesium; Mn2+; Co2+; Zinc; Succinate; CO2; Coenzyme A; Cytosine; Cu2+; O2; Cytidine; Deoxycytidine; 2-Dehydro-3-deoxy-D-gluconate; Deoxyguanosine; Deoxyribose; D-Serine; Fe2+; Folate; Fumarate; D-Gluconate; D Gluconate; D-Glyceraldehyde; Glycine betaine; Glycerol; Guanine; Hydrogen sulfide; L-Histidine; 4-Hydroxyphenylacetate; Hypoxanthine; Hexanoate (n-C6:0); L-Isoleucine; Lactose; L-Lactate; Two linked disacharide pentapeptide murein units (uncrosslinked, middle of chain); Two disacharide linked murein units, pentapeptide crosslinked tetrapeptide (A2pm->D-ala) (middle of chain); Two disacharide linked murein units, pentapeptide corsslinked tripeptide (A2pm->A2pm) (middle of chain); Three linked disacharide pentapeptide murein units (uncrosslinked, middle of chain); Three disacharide linked murein units (pentapeptide crosslinked tetrapeptide (A2pm->D-ala) tetrapeptide corsslinked tetrapeptide (A2pm->D-ala)) (middle of chain); Melibiose; L-Methionine; Undecaprenyl-diphospho-N-acetylmuramoyl-(N-acetylglucosamine)-L-ala-D-glu-meso-2,6-diaminopimeloyl-D-ala-D-ala; Undecaprenyl diphosphate; Nicotinate; Uridine; (R)-Pantothenate; Putrescine; Pyridoxine; Sulfate; Urate; L-Tryptophan; L-Tyrosine; L-Valine; Spermidine; Urea; D-Ribose; Thiamin; Thymidine; Thymine; Undecaprenyl phosphate; Xanthine; D-Xylose; L-Xylulose.